D-gluconate degradation in Rhizoctonia solani 123E

Class: Carbohydrate acid metabolism. Proteins placed by automatic annotation (unreviewed entries).

Member: gluconokinase (EC 2.7.1.12). Genes: V565_146330 (A0A074RLN4)
  D-gluconate + ATP = 6-phospho-D-gluconate + ADP + H(+) [RHEA:19433]
